Solute transport > carrier-mediated transport > nucleoside transporter (ENT)
Vanilla planifolia, MapMan bin assignment (PLAZA 5.0)

Identifier: 24.2.16
Parent bin: Solute transport > carrier-mediated transport

Genes assigned to this bin (8):
- HPP92_012368
- HPP92_015974
- HPP92_012366
- HPP92_000910
- HPP92_000916
- HPP92_013551
- HPP92_001797
- HPP92_012365
